LOC104811874 targets
Tarenaya hassleriana, PlantRegMap

Product: protein CUP-SHAPED COTYLEDON 2
Method: promoter motif matches that lie in conserved elements or pass the FunTFBS conservation filter

Targets with a functional binding site (FunTFBS) (44):
LOC104798487, LOC104799156, LOC104799708, LOC104801058, LOC104801302, LOC104801667, LOC104801668, LOC104803883, LOC104805413, LOC104806143, LOC104806561, LOC104806638, LOC104808071, LOC104808280, LOC104809212, LOC104810177, LOC104810750, LOC104810751, LOC104810840, LOC104810883, LOC104810884, LOC104811434, LOC104811521, LOC104812819, LOC104813076,
LOC104813777, LOC104815134, LOC104815659, LOC104816589, LOC104816801, LOC104817469, LOC104817720, LOC104820197, LOC104820249, LOC104820375, LOC104820376, LOC104822283, LOC104822744, LOC104822746, LOC104822868, LOC104825063, LOC104825386, LOC104825926, LOC104825927

Targets with a motif in a conserved element (103):
LOC104798927, LOC104798990, LOC104799340, LOC104800043, LOC104800676, LOC104801033, LOC104801159, LOC104801328, LOC104801749, LOC104801861, LOC104801985, LOC104802023, LOC104802237, LOC104802263, LOC104802406, LOC104802969, LOC104802977, LOC104803073, LOC104803252, LOC104803588, LOC104803765, LOC104804183, LOC104804185, LOC104804397, LOC104804398,
LOC104804549, LOC104805059, LOC104805793, LOC104805870, LOC104805872, LOC104806256, LOC104806615, LOC104806920, LOC104807467, LOC104807604, LOC104807605, LOC104807660, LOC104807759, LOC104807991, LOC104808215, LOC104808758, LOC104809538, LOC104809589, LOC104810125, LOC104810441, LOC104810443, LOC104810653, LOC104810953, LOC104811090, LOC104812149,
LOC104812188, LOC104812260, LOC104812834, LOC104813184, LOC104813693, LOC104814099, LOC104814132, LOC104814297, LOC104814298, LOC104814420, LOC104814880, LOC104815617, LOC104815948, LOC104815998, LOC104816014, LOC104816101, LOC104816368, LOC104817154, LOC104817200, LOC104817260, LOC104817719, LOC104817927, LOC104817932, LOC104818228, LOC104818253,
LOC104819372, LOC104819413, LOC104819774, LOC104820573, LOC104820619, LOC104820754, LOC104820854, LOC104821090, LOC104821180, LOC104822377, LOC104822684, LOC104822719, LOC104822735, LOC104823066, LOC104823273, LOC104823529, LOC104823621, LOC104823835, LOC104824138, LOC104824159, LOC104824188, LOC104824976, LOC104825865, LOC104826187, LOC104826827,
LOC104827249, LOC104827545, TRNAE-CUC
